Organism: Mus musculus
Source: Rat Genome Database Pathway Ontology annotations
Evidence codes: ISO sequence orthology

Genes annotated directly (15):
- Mtx1 (metaxin 1): ISO PMID:25305573
- Mtx2 (metaxin 2): ISO PMID:25305573
- Tomm40 (translocase of outer mitochondrial membrane 40): ISO PMID:25305573
- Timm9 (translocase of inner mitochondrial membrane 9): ISO PMID:25305573
- Timm13 (translocase of inner mitochondrial membrane 13): ISO PMID:25305573
- Tomm20 (translocase of outer mitochondrial membrane 20): ISO PMID:25305573
- Timm8b (translocase of inner mitochondrial membrane 8B): ISO PMID:25305573
- Tomm7 (translocase of outer mitochondrial membrane 7): ISO PMID:25305573
- Tomm6 (translocase of outer mitochondrial membrane 6): ISO PMID:25305573
- Timm10 (translocase of inner mitochondrial membrane 10): ISO PMID:25305573
- Samm50 (SAMM50 sorting and assembly machinery component): ISO PMID:25305573
- Timm8a1 (translocase of inner mitochondrial membrane 8A1): ISO PMID:25305573
- Tomm22 (translocase of outer mitochondrial membrane 22): ISO PMID:25305573
- Tomm5 (translocase of outer mitochondrial membrane 5): ISO PMID:25305573
- Tomm70a (translocase of outer mitochondrial membrane 70A): ISO PMID:25305573

Pathway: beta-barrel pathway of mitochondrial protein import
The mitochondrial protein import thereby beta-barrel proteins of the outer mitochondrial membrane are sorted and assembled.
Identifier: PW:0002140
Parent terms: is a mitochondrial protein import pathway
